Protein glycosylation in Haladaptatus paucihalophilus DX253

Class: Protein modification. Proteins placed by automatic annotation (unreviewed entries).

Other members. Genes: SAMN05444342_0345 (E7QYY2)
